A KEGG organism pathway
Organism: Hafnia paralvei (Prokaryotes > Bacteria > Enterobacteria > Hafnia)
Genes are placed on KEGG's reference pathway by orthology. The organism may not use every step.
Only part of this genome's gene assignments is listed here.

Reaction sequence 1
Step 1: L-Aspartate => 4-Phospho-L-aspartate. ATP + L-Aspartate <=> ADP + 4-Phospho-L-aspartate (R00480, EC 2.7.2.4). Catalysed by aspartate kinase: AL518_03085; bifunctional aspartokinase / homoserine dehydrogenase 1: AL518_07995; bifunctional aspartokinase / homoserine dehydrogenase 2: metL (AL518_05260).
Step 2: 4-Phospho-L-aspartate => L-Aspartate 4-semialdehyde. L-Aspartate 4-semialdehyde + Orthophosphate + NADP+ <=> 4-Phospho-L-aspartate + NADPH + H+ (R02291, EC 1.2.1.11). Catalysed by aspartate-semialdehyde dehydrogenase: asd (AL518_05815).
Step 3: L-Aspartate 4-semialdehyde <=> L-Homoserine. L-Homoserine + NAD+ <=> L-Aspartate 4-semialdehyde + NADH + H+ (R01773, EC 1.1.1.3). Catalysed by bifunctional aspartokinase / homoserine dehydrogenase 1: AL518_07995; bifunctional aspartokinase / homoserine dehydrogenase 2: metL. Alternatively: L-Homoserine + NADP+ <=> L-Aspartate 4-semialdehyde + NADPH + H+ (R01775, EC 1.1.1.3). Catalysed by bifunctional aspartokinase / homoserine dehydrogenase 1: AL518_07995; bifunctional aspartokinase / homoserine dehydrogenase 2: metL.
Step 4: L-Homoserine => O-Phospho-L-homoserine. ATP + L-Homoserine <=> ADP + O-Phospho-L-homoserine (R01771, EC 2.7.1.39). Catalysed by homoserine kinase: AL518_08000.
Step 5: O-Phospho-L-homoserine => L-Threonine. O-Phospho-L-homoserine + H2O <=> L-Threonine + Orthophosphate (R01466, EC 4.2.3.1). Catalysed by threonine synthase: AL518_08005.

Reaction sequence 2
Step 1: 3-Phospho-D-glycerate <=> 3-Phosphonooxypyruvate. 3-Phospho-D-glycerate + NAD+ <=> 3-Phosphonooxypyruvate + NADH + H+ (R01513, EC 1.1.1.95). Catalysed by D-3-phosphoglycerate dehydrogenase / 2-oxoglutarate reductase: AL518_01225.
Step 2: 3-Phosphonooxypyruvate <=> O-Phospho-L-serine. O-Phospho-L-serine + 2-Oxoglutarate <=> 3-Phosphonooxypyruvate + L-Glutamate (R04173, EC 2.6.1.52). Catalysed by phosphoserine aminotransferase: AL518_17410.
Step 3: O-Phospho-L-serine => L-Serine. O-Phospho-L-serine + H2O <=> L-Serine + Orthophosphate (R00582, EC 3.1.3.3). Catalysed by phosphoserine phosphatase: serB (AL518_07830).

Reaction sequence 3
Step 1: Glycine + Lipoylprotein <=> [Protein]-S8-aminomethyldihydrolipoyllysine + CO2 (R03425, EC 1.4.4.2). Catalysed by glycine cleavage system P protein (glycine dehydrogenase): AL518_01175.
Step 2: [Protein]-S8-aminomethyldihydrolipoyllysine + Tetrahydrofolate <=> Dihydrolipoylprotein + 5,10-Methylenetetrahydrofolate + Ammonia (R04125, EC 2.1.2.10). Catalysed by glycine cleavage system T protein (aminomethyltransferase): gcvT (AL518_01185).
Step 3: Dihydrolipoylprotein => Lipoylprotein. Dihydrolipoylprotein + NAD+ <=> Lipoylprotein + NADH + H+ (R03815, EC 1.8.1.4). Catalysed by dihydrolipoyl dehydrogenase: AL518_04085, lpdA (AL518_08615).
Step 4: From the substrate of step 2: Glycine + Tetrahydrofolate => Ammonia + 5,10-Methylenetetrahydrofolate. Glycine + Tetrahydrofolate + NAD+ <=> 5,10-Methylenetetrahydrofolate + Ammonia + CO2 + NADH + H+ (R01221, EC 1.4.1.27). Catalysed by glycine cleavage system P protein (glycine dehydrogenase): AL518_01175; dihydrolipoyl dehydrogenase: AL518_04085, lpdA; glycine cleavage system T protein (aminomethyltransferase): gcvT; glycine cleavage system H protein: gcvH (AL518_01180).

Further reactions
  L-Aspartate 4-semialdehyde => L-2,4-Diaminobutanoate. L-Glutamate + L-Aspartate 4-semialdehyde <=> 2-Oxoglutarate + L-2,4-Diaminobutanoate (R06977, EC 2.6.1.76). Catalysed by diaminobutyrate-2-oxoglutarate transaminase: AL518_01290.
  Glycine <=> L-Serine. 5,10-Methylenetetrahydrofolate + Glycine + H2O <=> Tetrahydrofolate + L-Serine (R00945, EC 2.1.2.1). Catalysed by glycine hydroxymethyltransferase: AL518_00320.
  L-Serine => Pyruvate. L-Serine <=> Pyruvate + Ammonia (R00220, EC 4.3.1.17, 4.3.1.19). Catalysed by L-serine dehydratase: AL518_14210, AL518_17735; threonine dehydratase: ilvA (AL518_03965), AL518_05435.
  L-Threonine <=> Glycine. L-Threonine <=> Glycine + Acetaldehyde (R00751, EC 4.1.2.48). Catalysed by threonine aldolase: AL518_17585.
  Glycine <=> L-2-Amino-3-oxobutanoic acid. Acetyl-CoA + Glycine <=> CoA + L-2-Amino-3-oxobutanoic acid (R00371, EC 2.3.1.29). Catalysed by glycine C-acetyltransferase: kbl (AL518_04305).
  Aminoacetone => Methylglyoxal. Aminoacetone + H2O + Oxygen <=> Methylglyoxal + Ammonia + Hydrogen peroxide (R02529, EC 1.4.3.21). Catalysed by primary-amine oxidase: AL518_07330.
  Glycine <=> L-Allothreonine. L-Allothreonine <=> Glycine + Acetaldehyde (R06171, EC 4.1.2.48). Catalysed by threonine aldolase: AL518_17585.
  L-Allothreonine => L-2-Amino-3-oxobutanoic acid. L-Allothreonine + NADP+ <=> L-2-Amino-3-oxobutanoic acid + NADPH + H+ (R10851, EC 1.1.1.381). Catalysed by 3-hydroxy acid dehydrogenase / malonic semialdehyde reductase: AL518_14825.
  L-Threonine => 2-Oxobutanoate. L-Threonine <=> 2-Oxobutanoate + Ammonia (R00996, EC 4.3.1.19). Catalysed by threonine dehydratase: ilvA, AL518_05435.
  L-Threonine => L-2-Amino-3-oxobutanoic acid. L-Threonine + NAD+ <=> L-2-Amino-3-oxobutanoic acid + NADH + H+ (R01465, EC 1.1.1.103). Catalysed by threonine 3-dehydrogenase: AL518_04300.
  L-Serine <=> D-Serine (R00589, EC 5.1.1.10). Catalysed by amino-acid racemase: AL518_18210.
  D-Serine <=> Pyruvate. D-Serine <=> Pyruvate + Ammonia (R00221, EC 4.3.1.18). Catalysed by D-serine dehydratase: AL518_05055.
  L-Serine => Phosphatidylserine. CDP-diacylglycerol + L-Serine <=> CMP + Phosphatidylserine (R01800, EC 2.7.8.8). Catalysed by CDP-diacylglycerol---serine O-phosphatidyltransferase: AL518_07960.
  L-Serine => L-Tryptophan. L-Serine + Indoleglycerol phosphate <=> L-Tryptophan + D-Glyceraldehyde 3-phosphate + H2O (R02722, EC 4.2.1.20). Catalysed by tryptophan synthase alpha chain: AL518_13905; tryptophan synthase beta chain: trpB (AL518_13910).
  D-Glycerate <=> Hydroxypyruvate. D-Glycerate + NAD+ <=> Hydroxypyruvate + NADH + H+ (R01388, EC 1.1.1.81). Catalysed by glyoxylate/hydroxypyruvate/2-ketogluconate reductase: AL518_04980, AL518_05355; glyoxylate/hydroxypyruvate reductase: AL518_16110.
  D-Glycerate <=> Hydroxypyruvate. D-Glycerate + NADP+ <=> Hydroxypyruvate + NADPH + H+ (R01392, EC 1.1.1.79, 1.1.1.81). Catalysed by glyoxylate/hydroxypyruvate/2-ketogluconate reductase: AL518_04980, AL518_05355; glyoxylate/hydroxypyruvate reductase: AL518_16110.
  D-Glycerate => 2-Phospho-D-glycerate. D-Glycerate + ATP <=> 2-Phospho-D-glycerate + ADP (R08572, EC 2.7.1.165). Catalysed by glycerate 2-kinase: AL518_05115.
  2-Phospho-D-glycerate <=> 3-Phospho-D-glycerate (R01518, EC 5.4.2.11, 5.4.2.12). Catalysed by 2,3-bisphosphoglycerate-dependent phosphoglycerate mutase: AL518_18685; 2,3-bisphosphoglycerate-independent phosphoglycerate mutase: AL518_04280; 2,3-bisphosphoglycerate-dependent phosphoglycerate mutase: AL518_07890.

This pathway is Glycine, serine and threonine metabolism - Hafnia paralvei.
KEGG pathway hpar00260
Class: Metabolism > Amino acid metabolism

Modules complete in this genome
  Serine biosynthesis, glycerate-3P => serine (M00020)
  Threonine biosynthesis, aspartate => homoserine => threonine (M00018)
  Glycine cleavage system (M00621)
